Organism: Sphaerisporangium rubeum. Proteins placed by automatic annotation (unreviewed entries).

Other members. Genes: BJ992_000066 (A0A7X0I8W4), BJ992_006106 (A0A7X0M9I0)

Pathway: glycosylphosphatidylinositol-anchor biosynthesis (glycolipid biosynthesis) in Sphaerisporangium rubeum.
